Organism: Stutzerimonas stutzeri A1501. Proteins placed by automatic annotation (unreviewed entries).

Member: apolipoprotein N-acyltransferase (EC 2.3.1.269). Genes: cutE (PST_3765, A4VQY7)
  N-terminal S-1,2-diacyl-sn-glyceryl-L-cysteinyl-[lipoprotein] + a glycerophospholipid = N-acyl-S-1,2-diacyl-sn-glyceryl-L-cysteinyl-[lipoprotein] + a 2-acyl-sn-glycero-3-phospholipid + H(+) [RHEA:48228]

Pathway: lipoprotein biosynthesis (N-acyl transfer) (protein modification) in Stutzerimonas stutzeri A1501.
